# Cellular respiration > tricarboxylic acid cycle > 2-oxoglutarate dehydrogenase complex

Organism: Calamus simplicifolius
Source: MapMan bin assignment (PLAZA 5.0)

Cellular respiration > tricarboxylic acid cycle > 2-oxoglutarate dehydrogenase complex > component E1 (2):
CALSI_Maker00039379, CALSI_Maker00012017

Cellular respiration > tricarboxylic acid cycle > 2-oxoglutarate dehydrogenase complex > component E2 (3):
CALSI_Maker00010907, CALSI_Maker00025994, CALSI_Maker00027639

Cellular respiration > tricarboxylic acid cycle > 2-oxoglutarate dehydrogenase complex > dihydrolipoamide dehydrogenase component E3 (3):
CALSI_Maker00026419, CALSI_Maker00001776, CALSI_Maker00026889

Identifier: 2.3.4
Parent bin: Cellular respiration > tricarboxylic acid cycle
Child terms with annotated genes: Cellular respiration > tricarboxylic acid cycle > 2-oxoglutarate dehydrogenase complex > component E1 (2); Cellular respiration > tricarboxylic acid cycle > 2-oxoglutarate dehydrogenase complex > component E2 (3); Cellular respiration > tricarboxylic acid cycle > 2-oxoglutarate dehydrogenase complex > dihydrolipoamide dehydrogenase component E3 (3)
